# Glycerophospholipid metabolism - Allofrancisella inopinata
KEGG pathway aii00564
Organism: Allofrancisella inopinata (Prokaryotes > Bacteria > other Gammaproteobacteria > Allofrancisella)
The steps and any description are KEGG's general ones. This genome's genes are matched to them by orthology.
Class: Metabolism > Lipid metabolism

Phosphatidylethanolamine (PE) biosynthesis, PA => PS => PE (module M00093, complete in this genome):
1) Phosphatidate => CDP-diacylglycerol. CTP + Phosphatidate <=> Diphosphate + CDP-diacylglycerol (R01799, EC 2.7.7.41). Catalysed by phosphatidate cytidylyltransferase: E4K63_07215.
2) CDP-diacylglycerol => Phosphatidylserine. CDP-diacylglycerol + L-Serine <=> CMP + Phosphatidylserine (R01800, EC 2.7.8.8). Catalysed by CDP-diacylglycerol---serine O-phosphatidyltransferase: E4K63_05980.
3) Phosphatidylserine => Phosphatidylethanolamine. Phosphatidylserine <=> Phosphatidylethanolamine + CO2 (R02055, EC 4.1.1.65). Catalysed by phosphatidylserine decarboxylase: psd (E4K63_06160).

Further reactions:
  sn-Glycero-3-phosphocholine => sn-Glycerol 3-phosphate + Choline. sn-Glycero-3-phosphocholine + H2O <=> Choline + sn-Glycerol 3-phosphate (R01030, EC 3.1.4.46). Catalysed by glycerophosphoryl diester phosphodiesterase: E4K63_02875.
  sn-Glycerol 3-phosphate <=> Glycerone phosphate. sn-Glycerol 3-phosphate + NAD+ <=> Glycerone phosphate + NADH + H+ (R00842, EC 1.1.1.94). Catalysed by glycerol-3-phosphate dehydrogenase (NAD(P)+): E4K63_02355.
  1-Acyl-sn-glycerol 3-phosphate => Phosphatidate. Phosphatidate + CoA <=> 1-Acyl-sn-glycerol 3-phosphate + Acyl-CoA (R02241, EC 2.3.1.51). Catalysed by 1-acyl-sn-glycerol-3-phosphate acyltransferase: E4K63_08010, E4K63_08015.
  sn-Glycerol 3-phosphate <=> Glycerone phosphate. sn-Glycerol 3-phosphate + NADP+ <=> Glycerone phosphate + NADPH + H+ (R00844, EC 1.1.1.94). Catalysed by glycerol-3-phosphate dehydrogenase (NAD(P)+): E4K63_02355.
  sn-Glycerol 3-phosphate <=> Glycerone phosphate. sn-Glycerol 3-phosphate + FAD <=> Glycerone phosphate + FADH2 (R00848, EC 1.1.5.3). Catalysed by glycerol-3-phosphate dehydrogenase: E4K63_01225.
  sn-Glycerol 3-phosphate => 1-Acyl-sn-glycerol 3-phosphate. Acyl phosphate + sn-Glycerol 3-phosphate <=> 1-Acyl-sn-glycerol 3-phosphate + Orthophosphate (R12241, EC 2.3.1.275). Catalysed by acyl phosphate:glycerol-3-phosphate acyltransferase: plsY (E4K63_02920).
  sn-Glycero-3-phosphoethanolamine => Ethanolamine + sn-Glycerol 3-phosphate. sn-Glycero-3-phosphoethanolamine + H2O <=> Ethanolamine + sn-Glycerol 3-phosphate (R01470, EC 3.1.4.46). Catalysed by glycerophosphoryl diester phosphodiesterase: E4K63_02875.
  CDP-diacylglycerol => Phosphatidylglycerophosphate. CDP-diacylglycerol + sn-Glycerol 3-phosphate <=> CMP + Phosphatidylglycerophosphate (R01801, EC 2.7.8.5). Catalysed by CDP-diacylglycerol---glycerol-3-phosphate 3-phosphatidyltransferase: pgsA (E4K63_07205).
  Phosphatidylglycerol => Cardiolipin. 2 Phosphatidylglycerol <=> Cardiolipin + Glycerol (R07390, EC 2.7.8.-). Catalysed by cardiolipin synthase A/B: cls (E4K63_04155).
  CDP-diacylglycerol => Phosphatidylcholine. CDP-diacylglycerol + Choline <=> CMP + Phosphatidylcholine (R05794, EC 2.7.8.24). Catalysed by phosphatidylcholine synthase: E4K63_06290.

Modules complete in this genome:
  Phosphatidylethanolamine (PE) biosynthesis, PA => PS => PE (M00093)
